# FANhyb_rscf00000145.1.g00010.1 targets (part 1 of 3)

Organism: Fragaria x ananassa
Source: PlantRegMap
Method: promoter scan with the factor's binding motif, no further support

Genes with the motif in their promoter (2130):
FANhyb_icon00000042_a.1.g00002.1, FANhyb_icon00000045_a.1.g00001.1, FANhyb_icon00000057_a.1.g00001.1, FANhyb_icon00000148_a.1.g00001.1, FANhyb_icon00000171_a.1.g00001.1, FANhyb_icon00000253_a.1.g00001.1, FANhyb_icon00000274_a.1.g00001.1, FANhyb_icon00000300_a.1.g00001.1, FANhyb_icon00000332_a.1.g00001.1, FANhyb_icon00000338_a.1.g00001.1, FANhyb_icon00000352_a.1.g00001.1, FANhyb_icon00000376_a.1.g00001.1, FANhyb_icon00000450_a.1.g00001.1, FANhyb_icon00000455_a.1.g00001.1, FANhyb_icon00000515_a.1.g00001.1, FANhyb_icon00000525_a.1.g00001.1, FANhyb_icon00000542_a.1.g00001.1, FANhyb_icon00000571_a.1.g00001.1, FANhyb_icon00000610_a.1.g00001.1, FANhyb_icon00000699_a.1.g00001.1, FANhyb_icon00000743_a.1.g00001.1, FANhyb_icon00000797_a.1.g00001.1, FANhyb_icon00000800_a.1.g00001.1, FANhyb_icon00000823_a.1.g00001.1, FANhyb_icon00000857_a.1.g00001.1,
FANhyb_icon00000862_a.1.g00001.1, FANhyb_icon00000901_a.1.g00001.1, FANhyb_icon00001122_a.1.g00001.1, FANhyb_icon00001126_a.1.g00001.1, FANhyb_icon00001130_a.1.g00001.1, FANhyb_icon00001141_a.1.g00001.1, FANhyb_icon00001149_a.1.g00001.1, FANhyb_icon00001160_a.1.g00001.1, FANhyb_icon00001162_a.1.g00001.1, FANhyb_icon00001188_a.1.g00001.1, FANhyb_icon00001194_a.1.g00001.1, FANhyb_icon00001341_a.1.g00001.1, FANhyb_icon00001366_a.1.g00001.1, FANhyb_icon00001506_a.1.g00001.1, FANhyb_icon00001656_a.1.g00001.1, FANhyb_icon00001725_a.1.g00001.1, FANhyb_icon00001729_a.1.g00001.1, FANhyb_icon00001756_a.1.g00001.1, FANhyb_icon00001774_a.1.g00001.1, FANhyb_icon00001807_a.1.g00001.1, FANhyb_icon00001875_a.1.g00001.1, FANhyb_icon00001906_a.1.g00001.1, FANhyb_icon00001941_a.1.g00001.1, FANhyb_icon00001981_a.1.g00001.1, FANhyb_icon00002048_a.1.g00001.1,
FANhyb_icon00002049_a.1.g00002.1, FANhyb_icon00002083_a.1.g00001.1, FANhyb_icon00002109_a.1.g00001.1, FANhyb_icon00002186_a.1.g00001.1, FANhyb_icon00002338_a.1.g00001.1, FANhyb_icon00002488_a.1.g00001.1, FANhyb_icon00002535_a.1.g00001.1, FANhyb_icon00002663_a.1.g00001.1, FANhyb_icon00002671_a.1.g00001.1, FANhyb_icon00002706_a.1.g00001.1, FANhyb_icon00002753_a.1.g00001.1, FANhyb_icon00002777_a.1.g00001.1, FANhyb_icon00002842_a.1.g00001.1, FANhyb_icon00002865_a.1.g00001.1, FANhyb_icon00002868_a.1.g00001.1, FANhyb_icon00002878_a.1.g00002.1, FANhyb_icon00002927_a.1.g00001.1, FANhyb_icon00002944_a.1.g00002.1, FANhyb_icon00002977_a.1.g00001.1, FANhyb_icon00003047_a.1.g00001.1, FANhyb_icon00003058_a.1.g00001.1, FANhyb_icon00003189_a.1.g00002.1, FANhyb_icon00003233_a.1.g00001.1, FANhyb_icon00003266_a.1.g00001.1, FANhyb_icon00003321_a.1.g00001.1,
FANhyb_icon00003357_a.1.g00001.1, FANhyb_icon00003402_a.1.g00001.1, FANhyb_icon00003499_a.1.g00001.1, FANhyb_icon00003505_a.1.g00001.1, FANhyb_icon00003573_a.1.g00001.1, FANhyb_icon00003614_a.1.g00001.1, FANhyb_icon00003735_a.1.g00001.1, FANhyb_icon00003750_a.1.g00001.1, FANhyb_icon00003764_a.1.g00001.1, FANhyb_icon00003828_a.1.g00001.1, FANhyb_icon00003878_a.1.g00001.1, FANhyb_icon00003916_a.1.g00001.1, FANhyb_icon00004003_a.1.g00001.1, FANhyb_icon00004023_a.1.g00001.1, FANhyb_icon00004071_a.1.g00001.1, FANhyb_icon00004074_a.1.g00001.1, FANhyb_icon00004087_a.1.g00001.1, FANhyb_icon00004126_a.1.g00001.1, FANhyb_icon00004171_a.1.g00001.1, FANhyb_icon00004242_a.1.g00001.1, FANhyb_icon00004252_a.1.g00001.1, FANhyb_icon00004256_a.1.g00001.1, FANhyb_icon00004433_a.1.g00001.1, FANhyb_icon00004457_a.1.g00001.1, FANhyb_icon00004613_a.1.g00001.1,
FANhyb_icon00004619_a.1.g00001.1, FANhyb_icon00004621_a.1.g00001.1, FANhyb_icon00004649_a.1.g00001.1, FANhyb_icon00004675_a.1.g00001.1, FANhyb_icon00004719_a.1.g00001.1, FANhyb_icon00004880_a.1.g00001.1, FANhyb_icon00004895_a.1.g00001.1, FANhyb_icon00004981_a.1.g00001.1, FANhyb_icon00005012_a.1.g00001.1, FANhyb_icon00005035_a.1.g00001.1, FANhyb_icon00005086_a.1.g00001.1, FANhyb_icon00005162_a.1.g00001.1, FANhyb_icon00005170_a.1.g00001.1, FANhyb_icon00005202_a.1.g00001.1, FANhyb_icon00005366_a.1.g00001.1, FANhyb_icon00005390_a.1.g00001.1, FANhyb_icon00005555_a.1.g00001.1, FANhyb_icon00005561_a.1.g00001.1, FANhyb_icon00005817_a.1.g00001.1, FANhyb_icon00005887_a.1.g00001.1, FANhyb_icon00005899_a.1.g00001.1, FANhyb_icon00005994_a.1.g00001.1, FANhyb_icon00006003_a.1.g00001.1, FANhyb_icon00006006_a.1.g00001.1, FANhyb_icon00006024_a.1.g00001.1,
FANhyb_icon00006093_a.1.g00001.1, FANhyb_icon00006163_a.1.g00001.1, FANhyb_icon00006210_a.1.g00001.1, FANhyb_icon00006307_a.1.g00001.1, FANhyb_icon00006309_a.1.g00001.1, FANhyb_icon00006396_a.1.g00001.1, FANhyb_icon00006493_a.1.g00001.1, FANhyb_icon00006542_a.1.g00001.1, FANhyb_icon00006634_a.1.g00001.1, FANhyb_icon00006642_a.1.g00001.1, FANhyb_icon00006886_a.1.g00001.1, FANhyb_icon00006898_a.1.g00001.1, FANhyb_icon00006898_a.1.g00002.1, FANhyb_icon00006994_a.1.g00001.1, FANhyb_icon00007040_a.1.g00001.1, FANhyb_icon00007086_a.1.g00001.1, FANhyb_icon00007132_a.1.g00001.1, FANhyb_icon00007204_a.1.g00002.1, FANhyb_icon00007253_a.1.g00001.1, FANhyb_icon00007310_a.1.g00001.1, FANhyb_icon00007313_a.1.g00001.1, FANhyb_icon00007352_a.1.g00001.1, FANhyb_icon00007425_a.1.g00001.1, FANhyb_icon00007433_a.1.g00001.1, FANhyb_icon00007512_a.1.g00001.1,
FANhyb_icon00007516_a.1.g00001.1, FANhyb_icon00007556_a.1.g00001.1, FANhyb_icon00007804_a.1.g00001.1, FANhyb_icon00007940_a.1.g00001.1, FANhyb_icon00007950_a.1.g00001.1, FANhyb_icon00007986_a.1.g00001.1, FANhyb_icon00008015_a.1.g00001.1, FANhyb_icon00008183_a.1.g00001.1, FANhyb_icon00008235_a.1.g00001.1, FANhyb_icon00008268_a.1.g00001.1, FANhyb_icon00008511_a.1.g00001.1, FANhyb_icon00008549_a.1.g00001.1, FANhyb_icon00008688_a.1.g00001.1, FANhyb_icon00008698_a.1.g00001.1, FANhyb_icon00008860_a.1.g00001.1, FANhyb_icon00008959_a.1.g00001.1, FANhyb_icon00008966_a.1.g00001.1, FANhyb_icon00009071_a.1.g00001.1, FANhyb_icon00009074_a.1.g00001.1, FANhyb_icon00009096_a.1.g00001.1, FANhyb_icon00009120_a.1.g00001.1, FANhyb_icon00009185_a.1.g00001.1, FANhyb_icon00009249_a.1.g00001.1, FANhyb_icon00009307_a.1.g00001.1, FANhyb_icon00009310_a.1.g00001.1,
FANhyb_icon00009313_a.1.g00001.1, FANhyb_icon00009446_a.1.g00001.1, FANhyb_icon00009589_a.1.g00001.1, FANhyb_icon00009760_a.1.g00001.1, FANhyb_icon00009767_a.1.g00001.1, FANhyb_icon00009774_a.1.g00001.1, FANhyb_icon00009784_a.1.g00001.1, FANhyb_icon00009964_a.1.g00001.1, FANhyb_icon00009997_a.1.g00001.1, FANhyb_icon00010018_a.1.g00001.1, FANhyb_icon00010038_a.1.g00001.1, FANhyb_icon00010054_a.1.g00001.1, FANhyb_icon00010062_a.1.g00001.1, FANhyb_icon00010320_a.1.g00001.1, FANhyb_icon00010411_a.1.g00001.1, FANhyb_icon00010469_a.1.g00001.1, FANhyb_icon00010480_a.1.g00001.1, FANhyb_icon00010485_a.1.g00001.1, FANhyb_icon00010656_a.1.g00001.1, FANhyb_icon00010674_a.1.g00001.1, FANhyb_icon00010699_a.1.g00001.1, FANhyb_icon00010947_a.1.g00001.1, FANhyb_icon00010973_a.1.g00001.1, FANhyb_icon00011052_a.1.g00001.1, FANhyb_icon00011200_a.1.g00001.1,
FANhyb_icon00011206_a.1.g00001.1, FANhyb_icon00011269_a.1.g00001.1, FANhyb_icon00011309_a.1.g00001.1, FANhyb_icon00011616_a.1.g00001.1, FANhyb_icon00011691_a.1.g00001.1, FANhyb_icon00011713_a.1.g00001.1, FANhyb_icon00011742_a.1.g00001.1, FANhyb_icon00011746_a.1.g00001.1, FANhyb_icon00011784_a.1.g00001.1, FANhyb_icon00012047_a.1.g00001.1, FANhyb_icon00012307_a.1.g00001.1, FANhyb_icon00012439_a.1.g00001.1, FANhyb_icon00012477_a.1.g00001.1, FANhyb_icon00012542_a.1.g00001.1, FANhyb_icon00012557_a.1.g00001.1, FANhyb_icon00012593_a.1.g00001.1, FANhyb_icon00012630_a.1.g00001.1, FANhyb_icon00012746_a.1.g00001.1, FANhyb_icon00012762_a.1.g00001.1, FANhyb_icon00012788_a.1.g00001.1, FANhyb_icon00012816_a.1.g00001.1, FANhyb_icon00012914_a.1.g00001.1, FANhyb_icon00012937_a.1.g00001.1, FANhyb_icon00013016_a.1.g00001.1, FANhyb_icon00013041_a.1.g00001.1,
FANhyb_icon00013105_a.1.g00001.1, FANhyb_icon00013153_a.1.g00001.1, FANhyb_icon00013172_a.1.g00001.1, FANhyb_icon00013202_a.1.g00001.1, FANhyb_icon00013207_a.1.g00001.1, FANhyb_icon00013319_a.1.g00001.1, FANhyb_icon00013319_a.1.g00002.1, FANhyb_icon00013356_a.1.g00001.1, FANhyb_icon00013480_a.1.g00001.1, FANhyb_icon00013528_a.1.g00001.1, FANhyb_icon00013560_a.1.g00001.1, FANhyb_icon00013644_a.1.g00001.1, FANhyb_icon00013797_a.1.g00001.1, FANhyb_icon00013820_a.1.g00001.1, FANhyb_icon00013917_a.1.g00001.1, FANhyb_icon00014006_a.1.g00001.1, FANhyb_icon00014045_a.1.g00001.1, FANhyb_icon00014121_a.1.g00001.1, FANhyb_icon00014234_a.1.g00001.1, FANhyb_icon00014254_a.1.g00001.1, FANhyb_icon00014305_a.1.g00001.1, FANhyb_icon00014362_a.1.g00001.1, FANhyb_icon00014454_a.1.g00001.1, FANhyb_icon00014518_a.1.g00001.1, FANhyb_icon00014621_a.1.g00001.1,
FANhyb_icon00014685_a.1.g00001.1, FANhyb_icon00014868_a.1.g00001.1, FANhyb_icon00014887_a.1.g00001.1, FANhyb_icon00014987_a.1.g00001.1, FANhyb_icon00015153_a.1.g00001.1, FANhyb_icon00015193_a.1.g00001.1, FANhyb_icon00015194_a.1.g00001.1, FANhyb_icon00015318_a.1.g00001.1, FANhyb_icon00015328_a.1.g00001.1, FANhyb_icon00015339_a.1.g00001.1, FANhyb_icon00015413_a.1.g00001.1, FANhyb_icon00015447_a.1.g00001.1, FANhyb_icon00015567_a.1.g00001.1, FANhyb_icon00015693_a.1.g00001.1, FANhyb_icon00015715_a.1.g00001.1, FANhyb_icon00015767_a.1.g00001.1, FANhyb_icon00015779_a.1.g00001.1, FANhyb_icon00015927_a.1.g00001.1, FANhyb_icon00015946_a.1.g00001.1, FANhyb_icon00015978_a.1.g00001.1, FANhyb_icon00015989_a.1.g00001.1, FANhyb_icon00015991_a.1.g00001.1, FANhyb_icon00016142_a.1.g00001.1, FANhyb_icon00016165_a.1.g00001.1, FANhyb_icon00016173_a.1.g00001.1,
FANhyb_icon00016311_a.1.g00001.1, FANhyb_icon00016359_a.1.g00001.1, FANhyb_icon00016489_a.1.g00001.1, FANhyb_icon00016496_a.1.g00001.1, FANhyb_icon00016516_a.1.g00001.1, FANhyb_icon00016522_a.1.g00001.1, FANhyb_icon00016601_a.1.g00001.1, FANhyb_icon00016615_a.1.g00001.1, FANhyb_icon00016618_a.1.g00001.1, FANhyb_icon00016641_a.1.g00001.1, FANhyb_icon00016709_a.1.g00001.1, FANhyb_icon00016747_a.1.g00001.1, FANhyb_icon00016755_a.1.g00001.1, FANhyb_icon00016799_a.1.g00001.1, FANhyb_icon00016872_a.1.g00001.1, FANhyb_icon00016892_a.1.g00001.1, FANhyb_icon00017110_a.1.g00001.1, FANhyb_icon00017172_a.1.g00001.1, FANhyb_icon00017497_a.1.g00001.1, FANhyb_icon00017503_a.1.g00001.1, FANhyb_icon00017524_a.1.g00001.1, FANhyb_icon00017573_a.1.g00001.1, FANhyb_icon00017695_a.1.g00001.1, FANhyb_icon00017931_a.1.g00001.1, FANhyb_icon00018223_a.1.g00001.1,
FANhyb_icon00018294_a.1.g00002.1, FANhyb_icon00018485_a.1.g00001.1, FANhyb_icon00018671_a.1.g00001.1, FANhyb_icon00018764_a.1.g00002.1, FANhyb_icon00018805_a.1.g00001.1, FANhyb_icon00018839_a.1.g00001.1, FANhyb_icon00018972_a.1.g00001.1, FANhyb_icon00019179_a.1.g00001.1, FANhyb_icon00019276_a.1.g00001.1, FANhyb_icon00019300_a.1.g00001.1, FANhyb_icon00019328_a.1.g00001.1, FANhyb_icon00019531_a.1.g00001.1, FANhyb_icon00019632_a.1.g00001.1, FANhyb_icon00019711_a.1.g00001.1, FANhyb_icon00019872_a.1.g00001.1, FANhyb_icon00019940_a.1.g00001.1, FANhyb_icon00020004_a.1.g00001.1, FANhyb_icon00020096_a.1.g00001.1, FANhyb_icon00020137_a.1.g00001.1, FANhyb_icon00020203_a.1.g00001.1, FANhyb_icon00020244_a.1.g00001.1, FANhyb_icon00020245_a.1.g00001.1, FANhyb_icon00020314_a.1.g00001.1, FANhyb_icon00020325_a.1.g00001.1, FANhyb_icon00020341_a.1.g00001.1,
FANhyb_icon00020391_a.1.g00001.1, FANhyb_icon00020426_a.1.g00001.1, FANhyb_icon00020475_a.1.g00001.1, FANhyb_icon00020754_a.1.g00001.1, FANhyb_icon00020861_a.1.g00001.1, FANhyb_icon00020870_a.1.g00001.1, FANhyb_icon00020976_a.1.g00001.1, FANhyb_icon00021071_a.1.g00001.1, FANhyb_icon00021128_a.1.g00001.1, FANhyb_icon00021204_a.1.g00001.1, FANhyb_icon00021217_a.1.g00001.1, FANhyb_icon00021299_a.1.g00001.1, FANhyb_icon00021328_a.1.g00001.1, FANhyb_icon00021337_a.1.g00001.1, FANhyb_icon00021370_a.1.g00001.1, FANhyb_icon00021425_a.1.g00001.1, FANhyb_icon00021477_a.1.g00001.1, FANhyb_icon00021497_a.1.g00001.1, FANhyb_icon00021795_a.1.g00001.1, FANhyb_icon00022132_a.1.g00001.1, FANhyb_icon00022141_a.1.g00001.1, FANhyb_icon00022181_a.1.g00001.1, FANhyb_icon00022197_a.1.g00001.1, FANhyb_icon00022240_a.1.g00001.1, FANhyb_icon00022404_a.1.g00001.1,
FANhyb_icon00022496_a.1.g00001.1, FANhyb_icon00022513_a.1.g00001.1, FANhyb_icon00022545_a.1.g00001.1, FANhyb_icon00022632_a.1.g00001.1, FANhyb_icon00022745_a.1.g00001.1, FANhyb_icon00022784_a.1.g00001.1, FANhyb_icon00022969_a.1.g00001.1, FANhyb_icon00023115_a.1.g00001.1, FANhyb_icon00023192_a.1.g00001.1, FANhyb_icon00023305_a.1.g00001.1, FANhyb_icon00023365_a.1.g00001.1, FANhyb_icon00023367_a.1.g00001.1, FANhyb_icon00023379_a.1.g00001.1, FANhyb_icon00023471_a.1.g00001.1, FANhyb_icon00023544_a.1.g00001.1, FANhyb_icon00023651_a.1.g00001.1, FANhyb_icon00023885_a.1.g00001.1, FANhyb_icon00023946_a.1.g00001.1, FANhyb_icon00023990_a.1.g00001.1, FANhyb_icon00024078_a.1.g00001.1, FANhyb_icon00024192_a.1.g00001.1, FANhyb_icon00024211_a.1.g00001.1, FANhyb_icon00024376_a.1.g00001.1, FANhyb_icon00024383_a.1.g00001.1, FANhyb_icon00024430_a.1.g00001.1,
FANhyb_icon00024461_a.1.g00001.1, FANhyb_icon00024516_a.1.g00001.1, FANhyb_icon00024677_a.1.g00002.1, FANhyb_icon00024725_a.1.g00001.1, FANhyb_icon00024855_a.1.g00001.1, FANhyb_icon00024892_a.1.g00001.1, FANhyb_icon00024974_a.1.g00001.1, FANhyb_icon00025082_a.1.g00001.1, FANhyb_icon00025097_a.1.g00001.1, FANhyb_icon00025182_a.1.g00001.1, FANhyb_icon00025524_a.1.g00001.1, FANhyb_icon00025565_a.1.g00001.1, FANhyb_icon00025576_a.1.g00001.1, FANhyb_icon00025650_a.1.g00001.1, FANhyb_icon00025781_a.1.g00001.1, FANhyb_icon00026065_a.1.g00001.1, FANhyb_icon00026114_a.1.g00001.1, FANhyb_icon00026483_a.1.g00001.1, FANhyb_icon00026527_a.1.g00001.1, FANhyb_icon00026536_a.1.g00001.1, FANhyb_icon00026575_a.1.g00001.1, FANhyb_icon00026950_a.1.g00001.1, FANhyb_icon00027050_a.1.g00001.1, FANhyb_icon00027142_a.1.g00001.1, FANhyb_icon00027359_a.1.g00001.1,
FANhyb_icon00027585_a.1.g00001.1, FANhyb_icon00027690_a.1.g00001.1, FANhyb_icon00027785_a.1.g00001.1, FANhyb_icon00027858_a.1.g00001.1, FANhyb_icon00027876_a.1.g00001.1, FANhyb_icon00027912_a.1.g00001.1, FANhyb_icon00027982_a.1.g00001.1, FANhyb_icon00028042_a.1.g00001.1, FANhyb_icon00028060_a.1.g00001.1, FANhyb_icon00028083_a.1.g00001.1, FANhyb_icon00028093_a.1.g00001.1, FANhyb_icon00028240_a.1.g00001.1, FANhyb_icon00028240_a.1.g00002.1, FANhyb_icon00028316_a.1.g00001.1, FANhyb_icon00028423_a.1.g00001.1, FANhyb_icon00028477_a.1.g00001.1, FANhyb_icon00028588_a.1.g00001.1, FANhyb_icon00028779_a.1.g00001.1, FANhyb_icon00028782_a.1.g00001.1, FANhyb_icon00028925_a.1.g00001.1, FANhyb_icon00028952_a.1.g00001.1, FANhyb_icon00029167_a.1.g00001.1, FANhyb_icon00029265_a.1.g00001.1, FANhyb_icon00029324_a.1.g00001.1, FANhyb_icon00029520_a.1.g00001.1,
FANhyb_icon00029532_a.1.g00001.1, FANhyb_icon00029657_a.1.g00001.1, FANhyb_icon00029683_a.1.g00001.1, FANhyb_icon00029947_a.1.g00001.1, FANhyb_icon00029982_a.1.g00001.1, FANhyb_icon00029984_a.1.g00001.1, FANhyb_icon00030175_a.1.g00001.1, FANhyb_icon00030326_a.1.g00001.1, FANhyb_icon00030355_a.1.g00001.1, FANhyb_icon00030429_a.1.g00001.1, FANhyb_icon00030795_a.1.g00001.1, FANhyb_icon00030815_a.1.g00001.1, FANhyb_icon00030933_a.1.g00001.1, FANhyb_icon00030990_a.1.g00001.1, FANhyb_icon00031022_a.1.g00001.1, FANhyb_icon00031060_a.1.g00001.1, FANhyb_icon00031522_a.1.g00001.1, FANhyb_icon00031546_a.1.g00001.1, FANhyb_icon00031590_a.1.g00001.1, FANhyb_icon00031686_a.1.g00001.1, FANhyb_icon00031834_a.1.g00002.1, FANhyb_icon00031868_a.1.g00001.1, FANhyb_icon00031915_a.1.g00001.1, FANhyb_icon00031920_a.1.g00001.1, FANhyb_icon00031935_a.1.g00001.1,
FANhyb_icon00031986_a.1.g00001.1, FANhyb_icon00032084_a.1.g00001.1, FANhyb_icon00032142_a.1.g00001.1, FANhyb_icon00032515_a.1.g00001.1, FANhyb_icon00032732_a.1.g00001.1, FANhyb_icon00032883_a.1.g00001.1, FANhyb_icon00032901_a.1.g00001.1, FANhyb_icon00033217_a.1.g00001.1, FANhyb_icon00033382_a.1.g00001.1, FANhyb_icon00033434_a.1.g00001.1, FANhyb_icon00033621_a.1.g00001.1, FANhyb_icon00033630_a.1.g00001.1, FANhyb_icon00033907_a.1.g00001.1, FANhyb_icon00034048_a.1.g00001.1, FANhyb_icon00034121_a.1.g00001.1, FANhyb_icon00034386_a.1.g00001.1, FANhyb_icon00034433_a.1.g00001.1, FANhyb_icon00034461_a.1.g00001.1, FANhyb_icon00034859_a.1.g00001.1, FANhyb_icon00034860_a.1.g00001.1, FANhyb_icon00034919_a.1.g00001.1, FANhyb_icon00035034_a.1.g00001.1, FANhyb_icon00035043_a.1.g00001.1, FANhyb_icon00035054_a.1.g00001.1, FANhyb_icon00035230_a.1.g00001.1,
FANhyb_icon00035326_a.1.g00001.1, FANhyb_icon00035398_a.1.g00001.1, FANhyb_icon00035719_a.1.g00001.1, FANhyb_icon00035817_a.1.g00001.1, FANhyb_icon00035892_a.1.g00001.1, FANhyb_icon00036034_a.1.g00001.1, FANhyb_icon00036056_a.1.g00001.1, FANhyb_icon00036140_a.1.g00001.1, FANhyb_icon00036172_a.1.g00001.1, FANhyb_icon00036252_a.1.g00001.1, FANhyb_icon00036319_a.1.g00001.1, FANhyb_icon00036362_a.1.g00001.1, FANhyb_icon00036474_a.1.g00001.1, FANhyb_icon00036528_a.1.g00001.1, FANhyb_icon00036752_a.1.g00001.1, FANhyb_icon00036905_a.1.g00001.1, FANhyb_icon00036936_a.1.g00001.1, FANhyb_icon00037159_a.1.g00001.1, FANhyb_icon00037554_a.1.g00001.1, FANhyb_icon00037638_a.1.g00001.1, FANhyb_icon00037709_a.1.g00001.1, FANhyb_icon00037712_a.1.g00001.1, FANhyb_icon00037745_a.1.g00001.1, FANhyb_icon00037874_a.1.g00001.1, FANhyb_icon00038009_a.1.g00001.1,
FANhyb_icon00038199_a.1.g00001.1, FANhyb_icon00038204_a.1.g00001.1, FANhyb_icon00038250_a.1.g00001.1, FANhyb_icon00038266_a.1.g00001.1, FANhyb_icon00038337_a.1.g00001.1, FANhyb_icon00038391_a.1.g00001.1, FANhyb_icon00038570_a.1.g00001.1, FANhyb_icon00038585_a.1.g00001.1, FANhyb_icon00038614_a.1.g00001.1, FANhyb_icon00038626_a.1.g00001.1, FANhyb_icon00038643_a.1.g00001.1, FANhyb_icon00038668_a.1.g00001.1, FANhyb_icon00038916_a.1.g00001.1, FANhyb_icon00039251_a.1.g00001.1, FANhyb_icon00039342_a.1.g00001.1, FANhyb_icon00039720_a.1.g00001.1, FANhyb_icon00039740_a.1.g00001.1, FANhyb_icon00039922_a.1.g00001.1, FANhyb_icon00039968_a.1.g00001.1, FANhyb_icon00039969_a.1.g00001.1, FANhyb_icon00040070_a.1.g00001.1, FANhyb_icon00040114_a.1.g00001.1, FANhyb_icon00040178_a.1.g00001.1, FANhyb_icon00040599_a.1.g00001.1, FANhyb_icon00040709_a.1.g00001.1,
FANhyb_icon00040719_a.1.g00002.1, FANhyb_icon00041024_a.1.g00001.1, FANhyb_icon00041043_a.1.g00001.1, FANhyb_icon00041176_a.1.g00001.1, FANhyb_icon00041266_a.1.g00001.1, FANhyb_icon00041488_a.1.g00001.1, FANhyb_icon00041488_a.1.g00002.1, FANhyb_icon00041545_a.1.g00001.1, FANhyb_icon00041697_a.1.g00001.1, FANhyb_icon00042444_a.1.g00001.1, FANhyb_icon00042521_a.1.g00001.1, FANhyb_icon00042671_a.1.g00001.1, FANhyb_icon00042790_a.1.g00001.1, FANhyb_icon00042941_a.1.g00001.1, FANhyb_icon00042950_a.1.g00001.1, FANhyb_icon00042998_a.1.g00001.1, FANhyb_icon00043353_a.1.g00001.1, FANhyb_icon00043376_a.1.g00001.1, FANhyb_icon00043606_a.1.g00001.1, FANhyb_icon00043653_a.1.g00001.1, FANhyb_icon00043900_a.1.g00001.1, FANhyb_icon00043993_a.1.g00001.1, FANhyb_icon00044114_a.1.g00001.1, FANhyb_icon00044167_a.1.g00001.1, FANhyb_icon00044190_a.1.g00001.1,
FANhyb_icon00044290_a.1.g00001.1, FANhyb_icon00044319_a.1.g00001.1, FANhyb_icon00044552_a.1.g00001.1, FANhyb_icon00044749_a.1.g00001.1, FANhyb_icon00044998_a.1.g00001.1, FANhyb_icon00045029_a.1.g00001.1, FANhyb_icon00045088_a.1.g00001.1, FANhyb_icon00045192_a.1.g00001.1, FANhyb_icon00045386_a.1.g00001.1, FANhyb_icon00045389_a.1.g00001.1, FANhyb_icon00045577_a.1.g00001.1, FANhyb_icon00045661_a.1.g00001.1, FANhyb_icon00045666_a.1.g00001.1, FANhyb_icon00045921_a.1.g00001.1, FANhyb_icon00046239_a.1.g00001.1, FANhyb_icon00046442_a.1.g00001.1, FANhyb_icon00046486_a.1.g00001.1, FANhyb_icon00046565_a.1.g00001.1, FANhyb_icon00046596_a.1.g00001.1, FANhyb_icon00046650_a.1.g00001.1, FANhyb_icon00046738_a.1.g00001.1, FANhyb_icon00046779_a.1.g00001.1, FANhyb_icon00046872_a.1.g00001.1, FANhyb_icon00046877_a.1.g00001.1, FANhyb_icon00047022_a.1.g00001.1,
FANhyb_icon00047099_a.1.g00001.1, FANhyb_icon00047111_a.1.g00001.1, FANhyb_icon00047386_a.1.g00001.1, FANhyb_icon00047389_a.1.g00001.1, FANhyb_icon00047476_a.1.g00001.1, FANhyb_icon00047529_a.1.g00001.1, FANhyb_icon00047583_a.1.g00001.1, FANhyb_icon00047634_a.1.g00001.1, FANhyb_icon00047720_a.1.g00001.1, FANhyb_icon00048047_a.1.g00001.1, FANhyb_icon00048081_a.1.g00001.1, FANhyb_icon00048213_a.1.g00001.1, FANhyb_icon00048278_a.1.g00001.1, FANhyb_icon00048307_a.1.g00001.1, FANhyb_icon00048535_a.1.g00001.1, FANhyb_icon00048772_a.1.g00001.1, FANhyb_icon00049041_a.1.g00001.1, FANhyb_icon00049144_a.1.g00001.1, FANhyb_icon00049298_a.1.g00001.1, FANhyb_icon00049540_a.1.g00001.1, FANhyb_icon00049811_a.1.g00001.1, FANhyb_icon00050110_a.1.g00001.1, FANhyb_icon00050251_a.1.g00001.1, FANhyb_icon00050535_a.1.g00001.1, FANhyb_icon00050788_a.1.g00001.1,
FANhyb_icon00050818_a.1.g00001.1, FANhyb_icon00050933_a.1.g00001.1, FANhyb_icon00050943_a.1.g00001.1, FANhyb_icon00050974_a.1.g00001.1, FANhyb_icon00050981_a.1.g00001.1, FANhyb_icon00051073_a.1.g00001.1, FANhyb_icon00051094_a.1.g00001.1, FANhyb_icon00051176_a.1.g00001.1, FANhyb_icon00051206_a.1.g00001.1, FANhyb_icon00051509_a.1.g00001.1, FANhyb_icon00051605_a.1.g00001.1, FANhyb_icon00051700_a.1.g00001.1, FANhyb_icon00052274_a.1.g00001.1, FANhyb_icon00052278_a.1.g00001.1, FANhyb_icon00052593_a.1.g00001.1, FANhyb_icon00052594_a.1.g00001.1, FANhyb_icon00052606_a.1.g00001.1, FANhyb_icon00052750_a.1.g00001.1, FANhyb_icon00053040_a.1.g00001.1, FANhyb_icon00053155_a.1.g00001.1, FANhyb_icon00053704_a.1.g00001.1, FANhyb_icon00053861_a.1.g00001.1, FANhyb_icon00053909_a.1.g00001.1, FANhyb_icon00053990_a.1.g00001.1, FANhyb_icon00054073_a.1.g00001.1,
FANhyb_icon00054124_a.1.g00001.1, FANhyb_icon00054218_a.1.g00001.1, FANhyb_icon00054316_a.1.g00001.1, FANhyb_icon00054487_a.1.g00001.1, FANhyb_icon00054504_a.1.g00001.1, FANhyb_icon00054513_a.1.g00001.1, FANhyb_icon00054520_a.1.g00001.1, FANhyb_icon00054542_a.1.g00001.1, FANhyb_icon00054542_a.1.g00002.1, FANhyb_icon00054553_a.1.g00001.1, FANhyb_icon00054712_a.1.g00001.1, FANhyb_icon00054866_a.1.g00001.1, FANhyb_icon00054918_a.1.g00001.1, FANhyb_icon00054963_a.1.g00001.1, FANhyb_icon00055135_a.1.g00001.1, FANhyb_icon00055479_a.1.g00001.1, FANhyb_icon00055649_a.1.g00001.1, FANhyb_icon00055807_a.1.g00001.1, FANhyb_icon00056046_a.1.g00001.1, FANhyb_icon00056291_a.1.g00001.1, FANhyb_icon00056394_a.1.g00001.1, FANhyb_icon00056817_a.1.g00001.1, FANhyb_icon00056857_a.1.g00001.1, FANhyb_icon00057595_a.1.g00001.1, FANhyb_icon00057601_a.1.g00001.1,
FANhyb_icon00058459_a.1.g00001.1, FANhyb_icon00058537_a.1.g00001.1, FANhyb_icon00058822_a.1.g00001.1, FANhyb_icon00058855_a.1.g00001.1, FANhyb_icon00059039_a.1.g00001.1, FANhyb_icon00059445_a.1.g00001.1, FANhyb_icon00059454_a.1.g00001.1, FANhyb_icon00059643_a.1.g00001.1, FANhyb_icon00059728_a.1.g00001.1, FANhyb_icon00059834_a.1.g00001.1, FANhyb_icon00059852_a.1.g00001.1, FANhyb_icon00060251_a.1.g00001.1, FANhyb_icon00060575_a.1.g00001.1, FANhyb_icon00060709_a.1.g00001.1, FANhyb_icon00060875_a.1.g00001.1, FANhyb_icon00060974_a.1.g00001.1, FANhyb_icon00061124_a.1.g00001.1, FANhyb_icon00061390_a.1.g00001.1, FANhyb_icon00061547_a.1.g00001.1, FANhyb_icon00061554_a.1.g00001.1, FANhyb_icon00061660_a.1.g00001.1, FANhyb_icon00063254_a.1.g00001.1, FANhyb_icon00063424_a.1.g00001.1, FANhyb_icon00063435_a.1.g00001.1, FANhyb_icon00063649_a.1.g00001.1,
FANhyb_icon00063758_a.1.g00001.1, FANhyb_icon00064217_a.1.g00001.1, FANhyb_icon00065539_a.1.g00001.1, FANhyb_icon00065919_a.1.g00001.1, FANhyb_icon00066139_a.1.g00001.1, FANhyb_icon00066269_a.1.g00001.1, FANhyb_icon13417369_s.1.g00001.1, FANhyb_icon13434559_s.1.g00001.1, FANhyb_icon13509851_r.1.g00001.1, FANhyb_icon13515925_s.1.g00001.1, FANhyb_icon13523235_r.1.g00001.1, FANhyb_icon13586797_o.1.g00001.1, FANhyb_icon13620707_s.1.g00001.1, FANhyb_icon13621079_r.1.g00001.1, FANhyb_icon13637937_r.1.g00001.1, FANhyb_icon13651491_s.1.g00001.1, FANhyb_icon13652947_r.1.g00001.1, FANhyb_icon13871493_s.1.g00001.1, FANhyb_icon13873809_r.1.g00001.1, FANhyb_icon13952237_o.1.g00001.1, FANhyb_icon13959077_s.1.g00001.1, FANhyb_icon13986195_s.1.g00001.1, FANhyb_icon14001339_r.1.g00001.1, FANhyb_icon14049621_s.1.g00001.1, FANhyb_icon14050297_r.1.g00001.1
